Protein lipoylation via endogenous pathway in Halosimplex pelagicum

Class: Protein modification. Proteins placed by automatic annotation (unreviewed entries).

Sub-pathway: protein N(6)-(lipoyl)lysine from octanoyl-[acyl-carrier-protein]
Step 2 of 2: lipoyl synthase (EC 2.8.1.8). Genes: lipA (HZS54_04430, A0A7D5T9Z6)
  [[Fe-S] cluster scaffold protein carrying a second [4Fe-4S](2+) cluster] + N(6)-octanoyl-L-lysyl-[protein] + 2 oxidized [2Fe-2S]-[ferredoxin] + 2 S-adenosyl-L-methionine + 4 H(+) = [[Fe-S] cluster scaffold protein] + N(6)-[(R)-dihydrolipoyl]-L-lysyl-[protein] + 4 Fe(3+) + 2 hydrogen sulfide + 2 5'-deoxyadenosine + 2 L-methionine + 2 reduced [2Fe-2S]-[ferredoxin] [RHEA:16585]
